Phenylalanine, tyrosine and tryptophan biosynthesis - Oratosquilla oratoria (Japanese mantis shrimp)
KEGG pathway oot00400
Organism: Oratosquilla oratoria (Japanese mantis shrimp) (Eukaryotes > Animals > other Arthropods > Crustaceans)
Derived from the reference map by orthology, which does not show that the pathway is active here.
Only part of this genome's gene assignments is listed here.
Class: Metabolism > Amino acid metabolism

Reactions:
- Phosphoenolpyruvate + D-Erythrose 4-phosphate => 2-Dehydro-3-deoxy-D-arabino-heptonate 7-phosphate. Phosphoenolpyruvate + D-Erythrose 4-phosphate + H2O <=> 2-Dehydro-3-deoxy-D-arabino-heptonate 7-phosphate + Orthophosphate (R01826, EC 2.5.1.54). Catalysed by 3-deoxy-7-phosphoheptulonate synthase: 143023272.
- Phenylpyruvate <=> L-Phenylalanine. L-Phenylalanine + 2-Oxoglutarate <=> Phenylpyruvate + L-Glutamate (R00694, EC 2.6.1.1, 2.6.1.5, 2.6.1.9). Catalysed by tyrosine aminotransferase: 143038013; histidinol-phosphate aminotransferase: 143023274; aspartate aminotransferase, cytoplasmic: 143027633; aspartate aminotransferase, mitochondrial: Got2 (143027216); bifunctional aspartate aminotransferase and glutamate/aspartate-prephenate aminotransferase: 143021043.
- 3-(4-Hydroxyphenyl)pyruvate <=> L-Tyrosine. L-Tyrosine + 2-Oxoglutarate <=> 3-(4-Hydroxyphenyl)pyruvate + L-Glutamate (R00734, EC 2.6.1.1, 2.6.1.5, 2.6.1.9). Catalysed by tyrosine aminotransferase: 143038013; histidinol-phosphate aminotransferase: 143023274; aspartate aminotransferase, cytoplasmic: 143027633; aspartate aminotransferase, mitochondrial: Got2; bifunctional aspartate aminotransferase and glutamate/aspartate-prephenate aminotransferase: 143021043.
- Prephenate => L-Arogenate. Oxaloacetate + L-Arogenate <=> L-Aspartate + Prephenate (R01731, EC 2.6.1.78). Catalysed by bifunctional aspartate aminotransferase and glutamate/aspartate-prephenate aminotransferase: 143021043.
- Prephenate => L-Arogenate. L-Arogenate + 2-Oxoglutarate <=> Prephenate + L-Glutamate (R07276, EC 2.6.1.79). Catalysed by bifunctional aspartate aminotransferase and glutamate/aspartate-prephenate aminotransferase: 143021043.
- L-Phenylalanine => L-Tyrosine. Tetrahydrobiopterin + L-Phenylalanine + Oxygen <=> Dihydrobiopterin + L-Tyrosine + H2O (R01795, EC 1.14.16.1). Catalysed by phenylalanine-4-hydroxylase: Hn (143020388).
